Pyrimidine catabolism in Mycetocola miduiensis CGMCC 1 11101
Subsystem of EMBL GEMs Mycetocola miduiensis CGMCC 1 11101, a genome-scale metabolic model of Mycetocola miduiensis CGMCC 1 11101. It holds 3 reactions and 2 genes.
The model file names no subsystems; reactions are grouped by the subsystem or pathway that their identifiers have in BiGG, VMH, KEGG or MetaCyc, so a group may be only a fragment of its pathway.

1. Dihydropyrimidinase (5,6-dihydrouracil) (DHPM1), EC 3.5.2.2
   5,6-dihydrouracil + H2O → H+ + N-Carbamoyl-beta-alanine  (cytosol)
   Genes: WP_090711487.1

2. B-ureidopropionase (UPPN), EC 3.5.1.6
   2 H+ + H2O + N-Carbamoyl-beta-alanine → Beta-Alanine + CO2 + Ammonium  (cytosol)
   Genes: WP_090708714.1

3. Dihydrouracil dehydrogenase (NADP) (DURAD), EC 1.3.1.2
   5,6-dihydrouracil + NADP+ ⇌ H+ + NADPH + Uracil  (cytosol)